Chromatin organisation > chromatin structure > DNA wrapping > histone (H3)
Lotus japonicus, MapMan bin assignment (MapMan store resource 543)

Identifier: 12.1.1.3
Parent bin: Chromatin organisation > chromatin structure > DNA wrapping

Genes assigned to this bin (28):
lotjagi1g1v0447700, lotjagi6g1v0090900, lotjagi6g1v0217300, lotjagi4g1v0407000, lotjagi3g1v0495900, lotjagi2g1v0382900, lotjagi3g1v0495500, lotjagi6g1v0091200, lotjagi1g1v0447600, lotjagi5g1v0009100, lotjagi1g1v0512200, lotjagi6g1v0091000, lotjagi6g1v0104000, lotjagi6g1v0129400, lotjagi6g1v0091300, lotjagi4g1v0094100, lotjagi5g1v0108600, lotjagi3g1v0290800, lotjagi4g1v0064100, lotjagi3g1v0495600, lotjagi6g1v0140100, lotjagi1g1v0091300, lotjagi6g1v0081600, lotjagi3g1v0495800, lotjagi1g1v0091100,
lotjagi6g1v0091500, lotjagi3g1v0248100, lotjagi1g1v0204100
